Pathway: Human T-cell leukemia virus 1 infection - Rousettus aegyptiacus (Egyptian rousette)
KEGG pathway ray05166
Organism: Rousettus aegyptiacus (Egyptian rousette) (Eukaryotes > Animals > Mammals > Chiroptera)
Genes are placed on KEGG's reference pathway by orthology. The organism may not use every step.
Class: Human Diseases > Infectious disease: viral

[Interactions and regulation (reference wiring, genes placed by orthology)]
MYC induces expression of CCND2.
ITGAL/ITGB2 binds ICAM1.
ICAM1 activates HRAS/KRAS/NRAS.
HRAS/KRAS/NRAS activates MAP2K1/MAP2K2.
MAP2K1/MAP2K2 activates MAPK1/MAPK3.
ICAM1 binds ITGAL/ITGB2.
CALR indirectly activates Calcium cation.
Calcium cation activates PPP3CC group (PPP3CC, PPP3CB, PPP3CA, PPP3R2, PPP3R1).
PPP3CC group activates NFATC1 group (NFATC1, NFATC2, NFATC3, NFATC4, 107498687 [NFATC2]) by dephosphorylation.
NFATC1 group induces expression of IL2.
CANX indirectly activates Calcium cation.
IL2RB/IL2RG activates JAK1/JAK3.
JAK1/JAK3 activates STAT5B/107513821 [STAT5A] by phosphorylation.
STAT5B/107513821 [STAT5A] induces expression of IL2.
B2M binds 107498448 [MHC1] group (107498448 [MHC1], 107498449 [MHC1], 107503252 [MHC1], 107505290 [MHC1], 107506218 [MHC1], 107506412 [MHC1], 107506470 [MHC1], 107506555 [MHC1], 107507129 [MHC1], 107509876 [MHC1], 107511741 [MHC1], 107517540 [MHC1], 107519335 [MHC1], 107520746 [MHC1], 107521730 [MHC1]).
FDPS indirectly activates HRAS/KRAS/NRAS.
CDKN2B inhibits the complex of CDK4 + CCND1/CCND2/CCND3.
The complex of CDK4 + CCND1/CCND2/CCND3 phosphorylates RB1.
RB1 dissociates from E2F1/E2F2/E2F3.
MAD1L1 activates the complex of BUB1B + MAD2L1 + BUB3.
MAD2L1 inhibits CDC20.
BUB1B inhibits JUN.
JUN induces expression of MMP7.
ANAPC1 group (ANAPC1, ANAPC2, CDC27, ANAPC4, ANAPC5, CDC16, ANAPC7, CDC23, ANAPC10, ANAPC11, CDC26, ANAPC13, ANAPC15, ANAPC16) inhibits PTTG1/107508566 [PTTG] and CCNB2 by ubiquitination.
PTTG1/107508566 [PTTG] inhibits ESPL1.
ATM/ATR activates CHEK1/CHEK2 by phosphorylation.
CHEK1/CHEK2 activates TP53 by phosphorylation.
TP53 induces expression of CDKN1A.
CDKN1A inhibits the complex of CCNA1 group (CCNA1, CCNA2, CCNE2, CCNE1) + CDK2.
The complex of CCNA1 group + CDK2 phosphorylates RB1.
CDKN2A inhibits the complex of CDK4 + CCND1/CCND2/CCND3.
TNF activates TNFRSF1A.
TNFRSF1A indirectly activates MAP3K1 and MAP3K3.
MAP3K3 activates the complex of IKBKB + IKBKG + CHUK by phosphorylation.
The complex of IKBKB + IKBKG + CHUK phosphorylates NFKBIA.
NFKBIA dissociates from NFKB1/RELA.
NFKB1/RELA induces expression of IL2, IL2RA, IL15, IL15RA, IL6, CSF2, LTA, BCL2L1 and XIAP.
MAP3K1 activates MAP2K4 by phosphorylation.
MAP2K4 activates MAPK8/MAPK9/MAPK10 by phosphorylation.
MAPK8/MAPK9/MAPK10 activates JUN by phosphorylation.
IL1R1/IL1R2 indirectly activates MAP3K3.
107516945 [TRBV] indirectly activates MAP3K3.
PIK3R1 group (PIK3R1, PIK3R2, PIK3CB, PIK3CA, PIK3CD, 107517899 [PIK3R1_2_3]) activates Phosphatidylinositol-3,4,5-trisphosphate.
Phosphatidylinositol-3,4,5-trisphosphate activates AKT1/AKT3/AKT2.
AKT1/AKT3/AKT2 indirectly activates JUN and the complex of IKBKB + IKBKG + CHUK.
DLG1 activates PTEN.
PTEN inhibits Phosphatidylinositol-3,4,5-trisphosphate.
CD3D/CD3E/CD3G indirectly activates MAP3K3.
LTBR indirectly activates MAP3K14.
MAP3K14 activates CHUK by phosphorylation.
CHUK activates RELB/NFKB2.
RELB/NFKB2 induces expression of IL2, IL2RA, IL15, IL15RA, IL6, CSF2, LTA, BCL2L1 and XIAP.
CD40 indirectly activates MAP3K14.
TNFRSF13C indirectly activates MAP3K14.
IKBKG activates CHUK.
TGFB1/TGFB2/TGFB3 activates TGFBR1/TGFBR2.
TGFBR1/TGFBR2 activates SMAD2/SMAD3 by phosphorylation.
ADCY1 group (ADCY1, ADCY2, ADCY3, ADCY4, ADCY5, ADCY6, ADCY7, ADCY8, ADCY9) activates 3',5'-Cyclic AMP.
3',5'-Cyclic AMP activates PRKACB/PRKACA.
PRKACB/PRKACA activates CREB1 group (CREB1, CREB3L2, CREB3, CREB3L4, CREB3L3, CREB3L1, ATF2, ATF4, CREB5, ATF6B) by phosphorylation.
CREB1 group induces expression of CCND1.
NFYB induces expression of 107505772 [MHC2] group (107505772 [MHC2], 107505773 [MHC2], 107505774 [MHC2], 107506765 [MHC2], 107506766 [MHC2], 107507331 [MHC2], 107507332 [MHC2], 107511941 [MHC2], 107511990 [MHC2], 107511992 [MHC2], 107511993 [MHC2], 107511999 [MHC2], 107512001 [MHC2]).
The complex of SRF + ELK4 group (ELK4, ELK1, SPI1, ETS1, ETS2) induces expression of FOS, EGR1, FOSL1 and EGR2.
TCF3 induces expression of POLB, LCK, BAX and CDKN2C.
MYC induces expression of TERT.

[Genes]
FDPS (107521462): farnesyl pyrophosphate synthase isoform X1 [K00787; EC 2.5.1.1, 2.5.1.10]
PIK3CB (107513958): phosphatidylinositol 4,5-bisphosphate 3-kinase catalytic subunit beta isoform isoform X1 [K00922; EC 2.7.1.153]
PIK3CA (107517828): phosphatidylinositol 4,5-bisphosphate 3-kinase catalytic subunit alpha isoform [K00922; EC 2.7.1.153]
PIK3CD (107520152): phosphatidylinositol 4,5-bisphosphate 3-kinase catalytic subunit delta isoform isoform X1 [K00922; EC 2.7.1.153]
PTEN (107501760): phosphatidylinositol 3,4,5-trisphosphate 3-phosphatase and dual-specificity protein phosphatase PTEN isoform X2 [K01110; EC 3.1.3.16, 3.1.3.48, 3.1.3.67]
MMP7 (107504637): matrilysin [K01397; EC 3.4.24.23]
CDK4 (107501504): cyclin-dependent kinase 4 isoform X1 [K02089; EC 2.7.11.22]
BAX (107498831): apoptosis regulator BAX isoform X1 [K02159]
BUB3 (107515950): mitotic checkpoint protein BUB3 [K02180]
CDK2 (107521282): cyclin-dependent kinase 2 isoform X1 [K02206; EC 2.7.11.22]
CHEK1 (107498938): LOW QUALITY PROTEIN: serine/threonine-protein kinase Chk1 [K02216; EC 2.7.11.1]
POLB (107501354): DNA polymerase beta [K02330; EC 2.7.7.7, 4.2.99.-]
ESPL1 (107509850): separin isoform X1 [K02365; EC 3.4.22.49]
MAD2L1 (107510875): mitotic spindle assembly checkpoint protein MAD2A [K02537]
NFKB1 (107517900): nuclear factor NF-kappa-B p105 subunit isoform X1 [K02580]
PIK3R1 (107498704): phosphatidylinositol 3-kinase regulatory subunit alpha isoform X1 [K02649]
107517899: phosphoinositide-3-kinase regulatory subunit alpha/beta/delta [K02649]
PIK3R2 (107521668): phosphatidylinositol 3-kinase regulatory subunit beta isoform X1 [K02649]
ETS1 (107507811): C-ets-1 [K02678]
HRAS (107507127): GTPase HRas isoform X1 [K02833]
TBP (107500158): LOW QUALITY PROTEIN: TATA-box-binding protein [K03120]
TBPL2 (107510913): TATA box-binding protein-like protein 2 isoform X1 [K03120]
TBPL1 (107516172): TATA box-binding protein-like protein 1 [K03120]
TNF (107498497): tumor necrosis factor [K03156]
TNFRSF1A (107519788): tumor necrosis factor receptor superfamily member 1A isoform X1 [K03158]
LTBR (107519790): tumor necrosis factor receptor superfamily member 3 isoform X1 [K03159]
CD40 (107514532): tumor necrosis factor receptor superfamily member 5 isoform X1 [K03160]
ANAPC1 (107509936): anaphase-promoting complex subunit 1 isoform X1 [K03348]
ANAPC2 (107503100): anaphase-promoting complex subunit 2 [K03349]
CDC27 (107508179): cell division cycle protein 27 homolog isoform X1 [K03350]
ANAPC4 (107515713): anaphase-promoting complex subunit 4 [K03351]
ANAPC5 (107515244): anaphase-promoting complex subunit 5 [K03352]
CDC16 (107514354): cell division cycle protein 16 homolog [K03353]
ANAPC7 (107513236): anaphase-promoting complex subunit 7 isoform X1 [K03354]
CDC23 (107518724): cell division cycle protein 23 homolog [K03355]
ANAPC10 (107520347): anaphase-promoting complex subunit 10 isoform X1 [K03357]
ANAPC11 (107520272): anaphase-promoting complex subunit 11 [K03358]
CDC26 (107500750): anaphase-promoting complex subunit CDC26 [K03359]
CDC20 (107499504): cell division cycle protein 20 homolog [K03363]
PRKACB (107511590): cAMP-dependent protein kinase catalytic subunit beta isoform X1 [K04345; EC 2.7.11.11]
PRKACA (107519437): cAMP-dependent protein kinase catalytic subunit alpha [K04345; EC 2.7.11.11]
PPP3CC (107509227): serine/threonine-protein phosphatase 2B catalytic subunit gamma isoform isoform X1 [K04348; EC 3.1.3.16]
PPP3CB (107516843): serine/threonine-protein phosphatase 2B catalytic subunit beta isoform isoform X1 [K04348; EC 3.1.3.16]
PPP3CA (107517885): serine/threonine-protein phosphatase 2B catalytic subunit alpha isoform isoform X3 [K04348; EC 3.1.3.16]
MAP2K1 (107508942): dual specificity mitogen-activated protein kinase kinase 1 isoform X1 [K04368; EC 2.7.12.2]
MAP2K2 (107510634): dual specificity mitogen-activated protein kinase kinase 2 isoform X1 [K04369; EC 2.7.12.2]
MAPK1 (107497830): mitogen-activated protein kinase 1 [K04371; EC 2.7.11.24]
MAPK3 (107515836): mitogen-activated protein kinase 3 isoform X1 [K04371; EC 2.7.11.24]
ATF4 (107500816): cyclic AMP-dependent transcription factor ATF-4 [K04374]
ELK1 (107509357): ETS domain-containing protein Elk-1 [K04375]
ELK4 (107508720): ETS domain-containing protein Elk-4 [K04376]
MYC (107506202): myc proto-oncogene protein [K04377]
SRF (107501984): serum response factor [K04378]
FOS (107498912): proto-oncogene c-Fos [K04379]
IL1R1 (107498102): interleukin-1 receptor type 1 [K04386]
IL1R2 (107498113): interleukin-1 receptor type 2 isoform X2 [K04387]
TGFBR2 (107508791): TGF-beta receptor type-2 [K04388; EC 2.7.11.30]
MAP3K1 (107518617): mitogen-activated protein kinase kinase kinase 1 isoform X1 [K04416; EC 2.7.11.25]
MAP3K3 (107501901): mitogen-activated protein kinase kinase kinase 3 isoform X1 [K04421; EC 2.7.11.25]
MAP2K4 (107517401): dual specificity mitogen-activated protein kinase kinase 4 isoform X1 [K04430; EC 2.7.12.2]
MAPK8 (107509910): mitogen-activated protein kinase 8 isoform X1 [K04440; EC 2.7.11.24]
MAPK9 (107512328): mitogen-activated protein kinase 9 isoform X1 [K04440; EC 2.7.11.24]
MAPK10 (107515392): mitogen-activated protein kinase 10 isoform X1 [K04440; EC 2.7.11.24]
NFATC1 (107500851): nuclear factor of activated T-cells, cytoplasmic 1 isoform X2 [K04446]
JUN (107518352): transcription factor AP-1 [K04448]
ATF2 (107504977): cyclic AMP-dependent transcription factor ATF-2 isoform X1 [K04450]
TP53 (107515689): cellular tumor antigen p53 isoform X1 [K04451]
AKT1 (107498395): RAC-alpha serine/threonine-protein kinase [K04456; EC 2.7.11.1]
AKT3 (107513978): RAC-gamma serine/threonine-protein kinase isoform X1 [K04456; EC 2.7.11.1]
AKT2 (107521783): RAC-beta serine/threonine-protein kinase isoform X1 [K04456; EC 2.7.11.1]
MAP3K14 (107508165): mitogen-activated protein kinase kinase kinase 14 [K04466; EC 2.7.11.25]
CHUK (107499756): inhibitor of nuclear factor kappa-B kinase subunit alpha isoform X1 [K04467; EC 2.7.11.10]
NFKB2 (107515580): nuclear factor NF-kappa-B p100 subunit isoform X1 [K04469]
107505594: LOW QUALITY PROTEIN: histone acetyltransferase p300-like [K04498; EC 2.3.1.48]
107508087: LOW QUALITY PROTEIN: histone acetyltransferase p300-like [K04498; EC 2.3.1.48]
EP300 (107519708): histone acetyltransferase p300 [K04498; EC 2.3.1.48]
CREBBP (107521673): CREB-binding protein [K04498; EC 2.3.1.48]
SMAD2 (107512663): mothers against decapentaplegic homolog 2 isoform X1 [K04500]
SMAD4 (107512852): mothers against decapentaplegic homolog 4 isoform X1 [K04501]
FOSL1 (107497546): fos-related antigen 1 [K04502]
CCND1 (107503391): G1/S-specific cyclin-D1 [K04503]
BCL2L1 (107512887): bcl-2-like protein 1 isoform X1 [K04570]
TGFBR1 (107500589): TGF-beta receptor type-1 isoform X1 [K04674; EC 2.7.11.30]
CDKN2B (107506721): cyclin-dependent kinase 4 inhibitor B [K04685]
XIAP (107497750): LOW QUALITY PROTEIN: E3 ubiquitin-protein ligase XIAP [K04725; EC 2.3.2.27]
ATM (107518682): serine-protein kinase ATM isoform X1 [K04728; EC 2.7.11.1]
NFKBIA (107514416): NF-kappa-B inhibitor alpha [K04734]
RELA (107497522): transcription factor p65 [K04735]
IL2RA (107505982): interleukin-2 receptor subunit alpha isoform X1 [K05068]
IL2RB (107519288): interleukin-2 receptor subunit beta isoform X1 [K05069]
IL2RG (107513773): cytokine receptor common subunit gamma isoform X1 [K05070]
IL15RA (107501633): interleukin-15 receptor subunit alpha isoform X1 [K05074]
TNFRSF13C (107505576): tumor necrosis factor receptor superfamily member 13C isoform X1 [K05151]
IL6 (107518120): interleukin-6 isoform X2 [K05405]
CSF2 (107497048): granulocyte-macrophage colony-stimulating factor [K05427]
IL2 (107505383): interleukin-2 isoform X1 [K05429]
IL15 (107499262): interleukin-15 isoform X1 [K05433]
LTA (107498474): lymphotoxin-alpha isoform X1 [K05468]
ITGAL (107515868): integrin alpha-L isoform X1 [K05718]
TSPO2 (107499088): translocator protein 2 isoform X1 [K05770]
TSPO (107505549): translocator protein [K05770]
LCK (107513587): tyrosine-protein kinase Lck isoform X1 [K05856; EC 2.7.10.2]
VDAC1 (107506795): voltage-dependent anion-selective channel protein 1 [K05862]
107498648: ADP/ATP translocase 3-like [K05863]
SLC25A5 (107506524): ADP/ATP translocase 2 [K05863]
SLC25A4 (107510449): ADP/ATP translocase 1 [K05863]
SLC25A31 (107512501): ADP/ATP translocase 4 [K05863]
SLC25A6 (107512547): ADP/ATP translocase 3 [K05863]
CREB1 (107505169): cyclic AMP-responsive element-binding protein 1 isoform X1 [K05870]
KAT2B (107497818): histone acetyltransferase KAT2B [K06062; EC 2.3.1.48]
KAT2A (107513816): histone acetyltransferase KAT2A isoform X1 [K06062; EC 2.3.1.48]
PPP3R2 (107499586): calcineurin subunit B type 2 [K06268]
PPP3R1 (107506933): calcineurin subunit B type 1 [K06268]
TLN1 (107502773): talin-1 [K06271]
TLN2 (107508999): LOW QUALITY PROTEIN: talin-2 [K06271]
CD3D (107516062): T-cell surface glycoprotein CD3 delta chain [K06450]
CD3E (107516045): T-cell surface glycoprotein CD3 epsilon chain [K06451]
CD3G (107516027): T-cell surface glycoprotein CD3 gamma chain isoform X1 [K06452]
ITGB2 (107510212): LOW QUALITY PROTEIN: integrin beta-2 [K06464]
ICAM1 (107515099): intercellular adhesion molecule 1 isoform X1 [K06490]
RB1 (107520925): retinoblastoma-associated protein isoform X1 [K06618]
E2F3 (107501692): transcription factor E2F3 isoform X1 [K06620]
CDKN2A (107506789): cyclin-dependent kinase inhibitor 2A isoform X1 [K06621]
CDKN2C (107497964): cyclin-dependent kinase inhibitor 2C [K06622]
CDKN1A (107514682): cyclin-dependent kinase inhibitor 1 [K06625]
CCNE2 (107502556): G1/S-specific cyclin-E2 isoform X1 [K06626]
CCNE1 (107515884): G1/S-specific cyclin-E1 [K06626]
CCNA1 (107513901): cyclin-A1 [K06627]
CCNA2 (107521174): cyclin-A2 [K06627]
107508566: securin-like [K06635]
PTTG1 (107521937): securin [K06635]
BUB1B (107514461): mitotic checkpoint serine/threonine-protein kinase BUB1 beta [K06637; EC 2.7.11.1]
ATR (107500834): serine/threonine-protein kinase ATR isoform X1 [K06640; EC 2.7.11.1]
CHEK2 (107520494): serine/threonine-protein kinase Chk2 isoform X1 [K06641; EC 2.7.11.1]
MAD1L1 (107497366): mitotic spindle assembly checkpoint protein MAD1 isoform X1 [K06679]
NRP1 (107499293): neuropilin-1 isoform X1 [K06724]
107498448: MHC class I antigen [K06751]
107498449: HLA class I histocompatibility antigen, B-15 alpha chain-like isoform X1 [K06751]
107503252: HLA class I histocompatibility antigen, B-48 alpha chain-like isoform X1 [K06751]
107505290: saoe class I histocompatibility antigen, A alpha chain-like [K06751]
107506218: HLA class I histocompatibility antigen, B-14 alpha chain-like isoform X1 [K06751]
107506412: HLA class I histocompatibility antigen, A-30 alpha chain-like [K06751]
107506470: patr class I histocompatibility antigen, B-2 alpha chain-like isoform X1 [K06751]
107506555: patr class I histocompatibility antigen, A-126 alpha chain-like isoform X1 [K06751]
107507129: HLA class I histocompatibility antigen, B-14 alpha chain-like isoform X1 [K06751]
107509876: HLA class I histocompatibility antigen, B-48 alpha chain-like [K06751]
107511741: saoe class I histocompatibility antigen, A alpha chain-like [K06751]
107517540: H-2 class I histocompatibility antigen, Q10 alpha chain-like isoform X1 [K06751]
107519335: LOW QUALITY PROTEIN: HLA class I histocompatibility antigen, B-46 alpha chain-like [K06751]
107520746: HLA class I histocompatibility antigen, A-30 alpha chain-like isoform X1 [K06751]
107521730: HLA class I histocompatibility antigen, B-15 alpha chain-like [K06751]
107505772: HLA class II histocompatibility antigen, DQ alpha 2 chain-like [K06752]
107505773: boLa class II histocompatibility antigen, DQB*0101 beta chain-like [K06752]
107505774: HLA class II histocompatibility antigen, DQ alpha 2 chain-like [K06752]
107506765: DLA class II histocompatibility antigen, DR-1 beta chain-like [K06752]
107506766: HLA class II histocompatibility antigen, DR alpha chain [K06752]
107507331: HLA class II histocompatibility antigen, DQ alpha 2 chain-like [K06752]
107507332: SLA class II histocompatibility antigen, DQ haplotype C beta chain-like isoform X1 [K06752]
107511941: H-2 class II histocompatibility antigen, A-R alpha chain-like [K06752]
107511990: HLA class II histocompatibility antigen, DO alpha chain [K06752]
107511992: HLA class II histocompatibility antigen, DM beta chain [K06752]
107511993: HLA class II histocompatibility antigen, DM alpha chain isoform X1 [K06752]
107511999: HLA class II histocompatibility antigen, DO beta chain isoform X1 [K06752]
107512001: HLA class II histocompatibility antigen, DQ beta 1 chain-like isoform X1 [K06752]
IKBKB (107501353): inhibitor of nuclear factor kappa-B kinase subunit beta isoform X1 [K07209; EC 2.7.11.10]
IKBKG (107499585): NF-kappa-B essential modulator isoform X1 [K07210]
SLC2A1 (107508288): solute carrier family 2, facilitated glucose transporter member 1 [K07299]
KRAS (107497434): GTPase KRas isoform X1 [K07827]
NRAS (107499847): LOW QUALITY PROTEIN: GTPase NRas [K07828]
107502514: LOW QUALITY PROTEIN: GTP-binding nuclear protein Ran-like [K07936]
RAN (107511541): GTP-binding nuclear protein Ran [K07936]
118605242: LOW QUALITY PROTEIN: GTP-binding nuclear protein Ran-like [K07936]
ADCY1 (107512406): adenylate cyclase type 1 isoform X1 [K08041; EC 4.6.1.1]
ADCY2 (107502700): adenylate cyclase type 2 [K08042; EC 4.6.1.1]
ADCY3 (107498506): adenylate cyclase type 3 isoform X2 [K08043; EC 4.6.1.1]
ADCY4 (107498014): adenylate cyclase type 4 isoform X7 [K08044; EC 4.6.1.1]
ADCY5 (107518038): adenylate cyclase type 5 isoform X1 [K08045; EC 4.6.1.1]
ADCY6 (107514224): adenylate cyclase type 6 isoform X1 [K08046; EC 4.6.1.1]
ADCY7 (107512248): adenylate cyclase type 7 isoform X1 [K08047; EC 4.6.1.1]
ADCY8 (107497689): adenylate cyclase type 8 isoform X1 [K08048; EC 4.6.1.1]
ADCY9 (107521680): adenylate cyclase type 9 [K08049; EC 4.6.1.1]
CANX (107512317): calnexin isoform X2 [K08054]
B2M (107505837): beta-2-microglobulin [K08055]
CALR (107519440): calreticulin [K08057]
NFYB (107501160): nuclear transcription Y subunit beta [K08065]
TRRAP (107517500): transformation\/transcription domain-associated protein isoform X9 [K08874]
CREB5 (107505683): cyclic AMP-responsive element-binding protein 5 isoform X1 [K09047]
CREB3L2 (107499057): cyclic AMP-responsive element-binding protein 3-like protein 2 isoform X2 [K09048]
CREB3 (107502779): cyclic AMP-responsive element-binding protein 3 [K09048]
CREB3L4 (107509179): cyclic AMP-responsive element-binding protein 3-like protein 4 [K09048]
CREB3L3 (107510647): cyclic AMP-responsive element-binding protein 3-like protein 3 [K09048]
CREB3L1 (107511864): cyclic AMP-responsive element-binding protein 3-like protein 1 isoform X1 [K09048]
ATF6B (107498439): cyclic AMP-dependent transcription factor ATF-6 beta isoform X1 [K09049]
TCF3 (107500893): transcription factor E2-alpha isoform X1 [K09063]
EGR1 (107518733): early growth response protein 1 [K09203]
RELB (107513505): transcription factor RelB [K09253]
MSX2 (107511017): homeobox protein MSX [K09341]
VENTX (107517137): homeobox protein MSX [K09341]
MSX1 (107519016): homeobox protein MSX [K09341]
E2F2 (107501037): transcription factor E2F2 isoform X1 [K09389]
SPI1 (107511843): transcription factor PU.1 [K09438]
CCND2 (107513450): G1/S-specific cyclin-D2 [K10151]
CCND3 (107501938): G1/S-specific cyclin-D3 isoform X1 [K10152]
107516945: uncharacterized protein LOC107516945 [K10785]
TERT (107499970): LOW QUALITY PROTEIN: telomerase reverse transcriptase [K11126; EC 2.7.7.49]
JAK1 (107517940): tyrosine-protein kinase JAK1 [K11217; EC 2.7.10.2]
JAK3 (107521798): tyrosine-protein kinase JAK3 [K11218; EC 2.7.10.2]
107513821: signal transducer and activator of transcription 5A [K11223]
STAT5B (107513822): signal transducer and activator of transcription 5B isoform X2 [K11224]
KAT5 (107497512): histone acetyltransferase KAT5 isoform X1 [K11304; EC 2.3.1.48]
DLG1 (107505282): LOW QUALITY PROTEIN: disks large homolog 1 [K12076]
ANAPC13 (107508490): anaphase-promoting complex subunit 13 [K12456]
EGR2 (107517963): E3 SUMO-protein ligase EGR2 isoform X1 [K12496]
TGFB1 (107505490): transforming growth factor beta-1 proprotein isoform X1 [K13375]
TGFB2 (107520844): transforming growth factor beta-2 proprotein isoform X1 [K13376]
TGFB3 (107498899): transforming growth factor beta-3 proprotein [K13377]
XPO1 (107502432): exportin-1 isoform X1 [K14290]
107509488: voltage-dependent anion channel protein 2 [K15040]
VDAC2 (107518519): voltage-dependent anion-selective channel protein 2 [K15040]
VDAC3 (107501347): voltage-dependent anion-selective channel protein 3 isoform X1 [K15041]
RANBP3 (107511004): Ran-binding protein 3 [K15304]
VAC14 (107520532): protein VAC14 homolog isoform X1 [K15305]
RANBP1 (107521855): ran-specific GTPase-activating protein isoform X1 [K15306]
GPS2 (107509528): G protein pathway suppressor 2 [K15307]
ZFP36 (107521829): mRNA decay activator protein ZFP36 [K15308]
CRTC1 (107503720): CREB-regulated transcription coactivator 1 [K15309]
CRTC2 (107509408): CREB-regulated transcription coactivator 2 [K16333]
CRTC3 (107514137): CREB-regulated transcription coactivator 3 [K16334]
107498687: nuclear factor of activated T-cells, cytoplasmic 2-like isoform X1 [K17332]
NFATC2 (107510349): nuclear factor of activated T-cells, cytoplasmic 2 isoform X1 [K17332]
NFATC3 (107520480): nuclear factor of activated T-cells, cytoplasmic 3 isoform X1 [K17333]
NFATC4 (107498045): nuclear factor of activated T-cells, cytoplasmic 4 isoform X1 [K17334]
E2F1 (107519491): transcription factor E2F1 [K17454]
CCNB2 (107501075): G2/mitotic-specific cyclin-B2 [K21770]
ETS2 (107501380): C-ets-2 [K21932]
SMAD3 (107508935): mothers against decapentaplegic homolog 3 [K23605]
ANAPC15 (107517377): anaphase-promoting complex subunit 15 [K25228]
ANAPC16 (107519515): anaphase-promoting complex subunit 16 [K25229]
